Pyrimidine metabolism in unclassified Parabacteroides (metagenomic species pangenome msp_0394)
Subsystem of Gut microbiome atlas model msp_0394, a genome-scale metabolic model of unclassified Parabacteroides (metagenomic species pangenome msp_0394). It holds 50 reactions.
The model file names no subsystems; reactions are grouped by the subsystem or pathway that their identifiers have in BiGG, VMH, KEGG or MetaCyc, so a group may be only a fragment of its pathway.

1. UDPglucose pyrophosphohydrolase (rxn00212), EC 3.6.1.8, 3.6.1.9, 3.6.1.45
   H2O + UDP-glucose => Glucose-1-phosphate + UMP  (cytosol)

2. ATP:nucleoside-phosphate phosphotransferase (rxn00119), EC 2.7.4.4, 2.7.4.14, 2.7.4.22, 2.7.4.-
   ATP + UMP <=> ADP + UDP  (cytosol)

3. Uridine 5'-monophosphate phosphohydrolase (rxn00708), EC 3.1.3.5, 3.1.3.5
   H2O + UMP => Phosphate + H+ + Uridine  (cytosol)

4. ATP:uridine 5'-phosphotransferase (rxn00709), EC 2.7.1.48
   ATP + Uridine => ADP + UMP  (cytosol)

5. Orotidine-5'-phosphate carboxy-lyase (rxn00710), EC 4.1.1.23
   H+ + Orotidylic acid <=> CO2 + UMP  (cytosol)

6. UTP:uridine 5'-phosphotransferase (rxn00712), EC 2.7.1.48
   UTP + Uridine => UDP + UMP  (cytosol)

7. GTP:uridine 5'-phosphotransferase (rxn00713), EC 2.7.1.48
   GTP + Uridine => GDP + UMP  (cytosol)

8. ITP:uridine 5'-phosphotransferase (rxn00715), EC 2.7.1.48
   ITP + Uridine => IDP + UMP  (cytosol)

9. Uridine ribohydrolase (rxn00797), EC 3.2.2.3, 3.2.2.8
   H2O + Uridine <=> Uracil + D-Ribose  (cytosol)

10. UMP:pyrophosphate phosphoribosyltransferase (rxn00711), EC 2.4.2.9
   Uracil + PRPP => PPi + UMP  (cytosol)

11. Uridine:orthophosphate ribosyltransferase (rxn01366), EC 2.4.2.2, 2.4.2.3
   Phosphate + H+ + Uridine <=> Uracil + Ribose 1-phosphate  (cytosol)

12. deoxyuridine:orthophosphate 2-deoxy-D-ribosyltransferase (rxn01799), EC 2.4.2.1, 2.4.2.4, 2.4.2.23, 2.4.2.2
   Phosphate + H+ + Deoxyuridine <=> Uracil + deoxyribose-1-phosphate  (cytosol)

13. Thymidine:orthophosphate deoxyribosyltransferase (rxn01146), EC 2.4.2.4
   Phosphate + H+ + Thymidine <=> Thymine + deoxyribose-1-phosphate  (cytosol)

14. Cytidine:orthophosphate alpha-D-ribosyltransferase (rxn01648), EC 2.4.2.2
   Phosphate + H+ + Cytidine <=> Cytosine + Ribose 1-phosphate  (cytosol)

15. Cytidine-5'-monophosphate phosphoribo(deoxyribo)hydrolase (rxn00362), EC 3.2.2.10
   H2O + CMP <=> ribose-5-phosphate + Cytosine  (cytosol)

16. dGTP:uridine 5'-phosphotransferase (rxn01370), EC 2.7.1.48
   dGTP + Uridine => UMP + dGDP  (cytosol)

17. dUTP:uridine 5'-phosphotransferase (rxn01679), EC 2.7.1.48
   Uridine + dUTP => UMP + dUDP  (cytosol)

18. Cytidine-5'-monophosphate phosphohydrolase (rxn00363), EC 3.1.3.5, 3.1.3.5
   H2O + CMP => Phosphate + H+ + Cytidine  (cytosol)

19. ATP:cytidine 5'-phosphotransferase (rxn00365), EC 2.7.1.48
   ATP + Cytidine => ADP + CMP  (cytosol)

20. UTP:cytidine 5'-phosphotransferase (rxn00368), EC 2.7.1.48
   UTP + Cytidine => UDP + CMP  (cytosol)

21. GTP:cytidine 5'-phosphotransferase (rxn00369), EC 2.7.1.48
   GTP + Cytidine => GDP + CMP  (cytosol)

22. ITP:cytidine 5'-phosphotransferase (rxn00707), EC 2.7.1.48
   ITP + Cytidine => CMP + IDP  (cytosol)

23. Cytidine aminohydrolase (rxn01368), EC 3.5.4.5
   H2O + H+ + Cytidine => NH3 + Uridine  (cytosol)

24. dGTP:cytidine 5'-phosphotransferase (rxn01510), EC 2.7.1.48
   dGTP + Cytidine => CMP + dGDP  (cytosol)

25. dUTP:cytidine 5'-phosphotransferase (rxn01706), EC 2.7.1.48
   dUTP + Cytidine => CMP + dUDP  (cytosol)

26. ATP:CMP phosphotransferase (rxn00364), EC 2.7.4.14
   ATP + CMP <=> ADP + CDP  (cytosol)

27. Carbon-dioxide:L-glutamine amido-ligase (ADP-forming, (rxn00414), EC 6.3.5.5
   H2O + 2 ATP + L-Glutamine + H2CO3 => 2 ADP + Phosphate + L-Glutamate + H+ + Carbamoylphosphate  (cytosol)

28. Carbamoyl-phosphate:L-aspartate carbamoyltransferase (rxn01018), EC 2.1.3.2
   L-Aspartate + Carbamoylphosphate => Phosphate + 2 H+ + N-Carbamoyl-L-aspartate  (cytosol)

29. (S)-Dihydroorotate amidohydrolase (rxn01465), EC 3.5.2.3
   H2O + S-Dihydroorotate <=> H+ + N-Carbamoyl-L-aspartate  (cytosol)

30. P1,P4-Bis(5'-nucleosyl)-tetraphosphate nucleotidohydrolase (rxn00714), EC 3.6.1.17
   H2O + UppppU => UTP + UMP  (cytosol)

31. UTP:ammonia ligase(ADP-forming) (rxn00410), EC 6.3.4.2
   ATP + NH3 + UTP <=> ADP + Phosphate + CTP + 2 H+  (cytosol)

32. CTP pyrophosphohydrolase (rxn00367), EC 3.6.1.8
   H2O + CTP => PPi + CMP  (cytosol)

33. UTP:ammonia ligase(ADP-forming) (rxn00412), EC 6.3.4.2
   H2O + ATP + L-Glutamine + UTP => ADP + Phosphate + L-Glutamate + CTP + 2 H+  (cytosol)

34. Uridine triphosphate pyrophosphohydrolase (rxn00463), EC 3.6.1.8, 3.6.1.19
   H2O + UTP => PPi + UMP  (cytosol)

35. Ribonucleotide reductase: UTP (rxn05236), EC 1.17.4.2
   UTP + trdrd => H2O + dUTP + trdox  (cytosol)

36. dUTP nucleotidohydrolase (rxn01519), EC 3.6.1.19, 3.6.1.23
   H2O + dUTP => PPi + dUMP  (cytosol)

37. 5'-nucleotidase (dUMP) (rxn01521), EC 3.1.3.5, 3.1.3.5
   H2O + dUMP => Phosphate + H+ + Deoxyuridine  (cytosol)

38. ATP:deoxyuridine 5'-phosphotransferase (rxn01518), EC 2.7.1.21
   ATP + Deoxyuridine => ADP + dUMP  (cytosol)

39. ATP:dTMP phosphotransferase (rxn01513), EC 2.7.4.12, 2.7.4.9
   ATP + dTMP <=> ADP + dTDP  (cytosol)

40. Deoxycytidine aminohydrolase (rxn01800), EC 3.5.4.14, 3.5.4.5
   H2O + H+ + Deoxycytidine => NH3 + Deoxyuridine  (cytosol)

41. 2',3'-Cyclic UMP 3'-nucleotidohydrolase (rxn02522), EC 3.1.4.16
   H2O + 2',3'-Cyclic UMP => 3'-UMP  (cytosol)

42. Uridine 3'-monophosphate phosphohydrolase (rxn01367), EC 3.1.3.6
   H2O + 3'-UMP => Phosphate + H+ + Uridine  (cytosol)

43. 2',3'-Cyclic CMP 3'-nucleotidohydrolase (rxn02762), EC 3.1.4.16
   H2O + 2',3'-Cyclic CMP => 3'-CMP  (cytosol)

44. Cytidine 3'-phosphate phosphohydrolase (rxn01704), EC 3.1.3.6
   H2O + 3'-CMP => Phosphate + H+ + Cytidine  (cytosol)

45. TRDR (rxn05289), EC 1.6.4.5, 1.8.1.9
   NADP + trdrd => NADPH + H+ + trdox  (cytosol)

46. 2'-Deoxyuridine 5'-diphosphate:oxidized-thioredoxin (rxn06075), EC 1.17.4.1
   UDP + trdrd => H2O + dUDP + trdox  (cytosol)

47. (S)-Dihydroorotate:oxygen oxidoreductase (rxn01360), EC 1.3.3.1, 1.3.99.11
   O2 + S-Dihydroorotate => H2O2 + Orotate  (cytosol)

48. (S)-Dihydroorotate:(acceptor) oxidoreductase (rxn01361), EC 1.3.1.14, 1.3.99.11, 1.3.3.2
   NADH + H+ + Orotate => NAD + S-Dihydroorotate  (cytosol)

49. (S)-dihydroorotate:quinone oxidoreductase (rxn14299), EC 1.3.5.2
   S-Dihydroorotate + Chinone => Orotate + Quinol  (cytosol)

50. Orotidine-5'-phosphate:pyrophosphate phosphoribosyltransferase (rxn01362), EC 2.4.2.10
   PRPP + Orotate => PPi + Orotidylic acid  (cytosol)